fatty acid α-oxidation I

Organism: Zea mays P39
Source: MaizeGDB_E2P2_P39 E2P2 pathway table (computationally predicted pathway/genome database)

Identifier: PWY-2501
Synonyms: fatty acid α-oxidation
Pathway class: Fatty Acid Degradation
Evidence in the reference record: experimental
References: PMID 12432929, 10938370, 10455113, 14522973, 12060227

Summary (from the reference record of this pathway):
Although β-oxidation is the major route for fatty acid degradation, fatty acids can also be subject to α- and ω-oxidation. In α-oxidation, a fatty acid is oxidized at the α-position (C-2) to give rise to a 2-hydroperoxy fatty acid. 2-hydroperoxy fatty acids are chemically unstable and are quickly converted to chain-shortened (by one carbon) fatty aldehydes through decarboxylation, or to 2-hydroxy fatty acids. The chain-shortened fatty aldehydes are further oxidized to free fatty acids which can enter the next round of α-oxidation. The conversion of the intermediate 2(R)-hydroperoxy fatty acids to 2(R)-hydroxy fatty acids may be spontaneous or catalyzed by a peroxidase[PMID 12432929]. The 70 kDa subunit of pea α-dioxygenase was shown possess such a peroxidase activity[PMID 10938370]. Similarly, the conversion of the chain-shortened aldehydes to corresponding fatty acids may be spontaneous or catalyzed by a NAD+ oxidoreductase. The 50 kDa subunit of pea α-dioxygenase was shown to have an aldehyde dehydrogenase activity with NAD+. Both polysaturated and unsaturated fatty acids are effective substrates in the pathway. Among the tested ones are laurate, palmitate, stearate, oleate, linoleate, linolenate, and arachidonate. In animal and human, α-oxidation is important to degrade β-methyl branched fatty acids which cannot be degraded through β-oxidation. The physiological role of fatty acid α-oxidation in plants is not clear. It is expected to be involved in chlorophyll/phytol degradation. It has also been suggested that the pathway may be related to seed germination (in the case of pea where α-dioxygenase is induced only during seed germination[PMID 10938370]) and plant response to wounding and plant-pathogen interactions (in the case of tobacco and Arabidopsis where α-dioxygenase is induced upon pathogen attack[PMID 14522973][PMID 12060227]).

Reaction steps:
1. a 2,3,4-saturated fatty acid + dioxygen => a (2R)-2-hydroperoxyfatty acid (EC 1.13.11; RXN-4121)
   no enzyme is linked to this step in the database
   follows step 3
2. a (2R)-2-hydroperoxyfatty acid + H+ => a fatty aldehyde + CO2 + H2O (RXN-4122; spontaneous)
3. a fatty aldehyde + NAD+ + H2O => a fatty acid + NADH + 2 H+ (EC 1.2.1.3; RXN-4142)
   enzyme: aldehyde dehydrogenase (NAD(+)), encoded by Zm00040ab176680, Zm00040ab202620, Zm00040ab288610, Zm00040ab352700, Zm00040ab380960, Zm00040ab404480
4. a (2R)-2-hydroperoxyfatty acid => a 2(R)-hydroxy fatty acid (RXN-4141)
   no enzyme is linked to this step in the database
   follows step 1

Genes (6): Zm00040ab176680, Zm00040ab202620, Zm00040ab288610, Zm00040ab352700, Zm00040ab380960, Zm00040ab404480
